Tryptophan metabolism in Parabacteroides distasonis ERR2221129
Subsystem of AGORA2 Parabacteroides distasonis ERR2221129, a genome-scale metabolic model of Parabacteroides distasonis ERR2221129, version 2.01. It holds 8 reactions and 7 genes.
Reactions are grouped by the subsystem they have in other AGORA2 strains.

- chorismate + L-glutamine → anthranilate + L-glutamate + H+ + Pyruvate in the cytoplasm. anthranilate synthase (EC 4.1.3.27), encoded by ERR2221129.contigs.RAST.CDS.2217 and ERR2221129.contigs.RAST.CDS.2216.
- anthranilate + 5-Phospho-alpha-D-ribose 1-diphosphate → Diphosphate + N-(5-Phospho-D-ribosyl)anthranilate in the cytoplasm. anthranilate phosphoribosyltransferase (EC 2.4.2.18), encoded by ERR2221129.contigs.RAST.CDS.2218.
- N-(5-Phospho-D-ribosyl)anthranilate ⇌ 1-(2-Carboxyphenylamino)-1-deoxy-D-ribulose 5-phosphate in the cytoplasm. phosphoribosylanthranilate isomerase (EC 5.3.1.24), encoded by ERR2221129.contigs.RAST.CDS.2220.
- 1-(2-Carboxyphenylamino)-1-deoxy-D-ribulose 5-phosphate + H+ → C-(3-Indolyl)-glycerol 3-phosphate + CO2 + H2O in the cytoplasm. indole-3-glycerol-phosphate synthase (EC 4.1.1.48), encoded by ERR2221129.contigs.RAST.CDS.2219.
- C-(3-Indolyl)-glycerol 3-phosphate + L-serine → Glyceraldehyde 3-phosphate + H2O + L-tryptophan in the cytoplasm. tryptophan synthase (indoleglycerol phosphate) (EC 4.2.1.20), encoded by ERR2221129.contigs.RAST.CDS.2215 and ERR2221129.contigs.RAST.CDS.2221.
- C-(3-Indolyl)-glycerol 3-phosphate ⇌ Glyceraldehyde 3-phosphate + Indole in the cytoplasm. (1S,2R)-1-C-(indol-3-yl)glycerol 3-phosphate (EC 4.2.1.20), encoded by ERR2221129.contigs.RAST.CDS.2215 and ERR2221129.contigs.RAST.CDS.2221.
- Indole + L-serine → H2O + L-tryptophan in the cytoplasm. tryptophan synthase (indole) (EC 4.2.1.122, 4.2.1.20), encoded by ERR2221129.contigs.RAST.CDS.2215 and ERR2221129.contigs.RAST.CDS.2221.
- chorismate + Ammonium → anthranilate + H2O + H+ + Pyruvate in the cytoplasm. anthranilate synthase 2 (EC 4.1.3.27), encoded by ERR2221129.contigs.RAST.CDS.2216 and ERR2221129.contigs.RAST.CDS.2217.